Glycerophospholipid metabolism in Caloramator australicus RC3
Subsystem of EMBL GEMs Caloramator australicus RC3, a genome-scale metabolic model of Caloramator australicus RC3. It holds 93 reactions and 13 genes.
The model file names no subsystems; reactions are grouped by the subsystem or pathway that their identifiers have in BiGG, VMH, KEGG or MetaCyc, so a group may be only a fragment of its pathway.

reaction | equation | compartment | EC | gene rule | PMID
2-acyl-glycerophospho-ethanolamine acyltransferase (n-C14:1) | 2-Acyl-sn-glycero-3-phosphoethanolamine (n-C14:1) + ATP + Tetradecenoate (n-C14:1) → AMP + Phosphatidylethanolamine (ditetradec-7-enoyl, n-C14:1) + Diphosphate | cytosol | - | - | -
2-acyl-glycerophospho-glycerol acyltransferase (n-C16:0) | 2-Acyl-sn-glycero-3-phosphoglycerol (n-C16:0) + ATP + Hexadecanoate (n-C16:0) → AMP + Phosphatidylglycerol (dihexadecanoyl, n-C16:0) + Diphosphate | cytosol | - | - | -
Diacylglycerol kinase (n-C12:0) | 1,2-Diacyl-sn-glycerol (didodecanoyl, n-C12:0) + ATP → ADP + H+ + 1,2-didodecanoyl-sn-glycerol 3-phosphate | cytosol | - | WP_008907872.1 or WP_008909173.1 | -
CDP-diacylglycerol synthetase (n-C12:0) | CTP + H+ + 1,2-didodecanoyl-sn-glycerol 3-phosphate → CDP-1,2-didodecanoylglycerol + Diphosphate | cytosol | 2.7.7.41 | WP_008908801.1 or WP_083852832.1 | -
Phosphatidylglycerol synthase (n-C12:0) | CDP-1,2-didodecanoylglycerol + Glycerol 3-phosphate → CMP + H+ + Phosphatidylglycerophosphate (didodecanoyl, n-C12:0) | cytosol | 2.7.8.5 | WP_008909066.1 | -
Phosphatidylglycerol phosphate phosphatase (n-C14:0) | H2O + Phosphatidylglycerophosphate (didodecanoyl, n-C12:0) → Phosphatidylglycerol (didodecanoyl, n-C12:0) + Phosphate | cytosol | 3.1.3.27 | - | -
Phosphatidylserine syntase (n-C12:0) | CDP-1,2-didodecanoylglycerol + L-Serine → CMP + H+ + Phosphatidylserine (didodecanoyl, n-C12:0) | cytosol | 2.7.8.8 | WP_008908067.1 | -
Phosphatidylserine decarboxylase (n-C12:0) | H+ + Phosphatidylserine (didodecanoyl, n-C12:0) → CO2 + Phosphatidylethanolamine (didodecanoyl, n-C12:0) | cytosol | 4.1.1.65 | WP_008908068.1 | -
Diacylglycerol kinase (n-C14:0) | 1,2-Diacyl-sn-glycerol (ditetradecanoyl, n-C14:0) + ATP → ADP + H+ + 1,2-ditetradecanoyl-sn-glycerol 3-phosphate | cytosol | - | WP_008907872.1 or WP_008909173.1 | -
CDP-diacylglycerol synthetase (n-C14:0) | CTP + H+ + 1,2-ditetradecanoyl-sn-glycerol 3-phosphate → CDP-1,2-ditetradecanoylglycerol + Diphosphate | cytosol | 2.7.7.41 | WP_008908801.1 or WP_083852832.1 | -
Phosphatidylglycerol synthase (n-C14:0) | CDP-1,2-ditetradecanoylglycerol + Glycerol 3-phosphate → CMP + H+ + Phosphatidylglycerophosphate (ditetradecanoyl, n-C14:0) | cytosol | - | WP_008909066.1 | -
Phosphatidylglycerol phosphate phosphatase (n-C14:0) | H2O + Phosphatidylglycerophosphate (ditetradecanoyl, n-C14:0) → Phosphatidylglycerol (ditetradecanoyl, n-C14:0) + Phosphate | cytosol | - | - | -
Phosphatidylserine syntase (n-C14:0) | CDP-1,2-ditetradecanoylglycerol + L-Serine → CMP + H+ + Phosphatidylserine (ditetradecanoyl, n-C14:0) | cytosol | - | WP_008908067.1 | -
Phosphatidylserine decarboxylase (n-C14:0) | H+ + Phosphatidylserine (ditetradecanoyl, n-C14:0) → CO2 + Phosphatidylethanolamine (ditetradecanoyl, n-C14:0) | cytosol | - | WP_008908068.1 | -
Diacylglycerol kinase (n-C14:1) | 1,2-Diacyl-sn-glycerol (ditetradec-7-enoyl, n-C14:1) + ATP → ADP + H+ + 1,2-ditetradec-7-enoyl-sn-glycerol 3-phosphate | cytosol | - | WP_008909173.1 | -
CDP-diacylglycerol synthetase (n-C14:1) | CTP + H+ + 1,2-ditetradec-7-enoyl-sn-glycerol 3-phosphate → CDP-1,2-ditetradec-7-enoylglycerol + Diphosphate | cytosol | 2.7.7.41 | WP_083852832.1 | -
CDP-Diacylglycerol pyrophostatase (n-C14:1) | CDP-1,2-ditetradec-7-enoylglycerol + H2O → CMP + 2 H+ + 1,2-ditetradec-7-enoyl-sn-glycerol 3-phosphate | cytosol | 3.6.1.26 | - | -
Diacylglycerol kinase (n-C16:0) | 1,2-Diacyl-sn-glycerol (dihexadecanoyl, n-C16:0) + ATP → ADP + H+ + 1,2-dihexadecanoyl-sn-glycerol 3-phosphate | cytosol | 2.7.1.107 | WP_008907872.1 or WP_008909173.1 | -
CDP-diacylglycerol synthetase (n-C16:0) | CTP + H+ + 1,2-dihexadecanoyl-sn-glycerol 3-phosphate → CDP-1,2-dihexadecanoylglycerol + Diphosphate | cytosol | 2.7.7.41 | WP_008908801.1 or WP_083852832.1 | -
Phosphatidylglycerol synthase (n-C16:0) | CDP-1,2-dihexadecanoylglycerol + Glycerol 3-phosphate → CMP + H+ + Phosphatidylglycerophosphate (dihexadecanoyl, n-C16:0) | cytosol | 2.7.8.5 | WP_008909066.1 | -
Phosphatidylserine syntase (n-C16:0) | CDP-1,2-dihexadecanoylglycerol + L-Serine → CMP + H+ + Phosphatidylserine (dihexadecanoyl, n-C16:0) | cytosol | 2.7.8.8 | WP_008908067.1 | -
Phosphatidylserine decarboxylase (n-C16:0) | H+ + Phosphatidylserine (dihexadecanoyl, n-C16:0) → CO2 + Phosphatidylethanolamine (dihexadecanoyl, n-C16:0) | cytosol | 4.1.1.65 | WP_008908068.1 | -
Diacylglycerol kinase (n-C16:1) | 1,2-Diacyl-sn-glycerol (dihexadec-9-enoyl, n-C16:1) + ATP → ADP + H+ + 1,2-dihexadec-9-enoyl-sn-glycerol 3-phosphate | cytosol | - | WP_008907872.1 or WP_008909173.1 | -
CDP-diacylglycerol synthetase (n-C16:1) | CTP + H+ + 1,2-dihexadec-9-enoyl-sn-glycerol 3-phosphate → CDP-1,2-dihexadec-9-enoylglycerol + Diphosphate | cytosol | 2.7.7.41 | WP_008908801.1 or WP_083852832.1 | -
Phosphatidylglycerol synthase (n-C16:1) | CDP-1,2-dihexadec-9-enoylglycerol + Glycerol 3-phosphate → CMP + H+ + Phosphatidylglycerophosphate (dihexadec-9-enoyl, n-C16:1) | cytosol | 2.7.8.5 | WP_008909066.1 | -
Phosphatidylglycerol phosphate phosphatase (n-C16:1) | H2O + Phosphatidylglycerophosphate (dihexadec-9-enoyl, n-C16:1) → Phosphatidylglycerol (dihexadec-9-enoyl, n-C16:1) + Phosphate | cytosol | 3.1.3.27 | - | -
Phosphatidylserine syntase (n-C16:1) | CDP-1,2-dihexadec-9-enoylglycerol + L-Serine → CMP + H+ + Phosphatidylserine (dihexadec-9-enoyl, n-C16:1) | cytosol | 2.7.8.8 | WP_008908067.1 | -
Phosphatidylserine decarboxylase (n-C16:1) | H+ + Phosphatidylserine (dihexadec-9-enoyl, n-C16:1) → CO2 + Phosphatidylethanolamine (dihexadec-9enoyl, n-C16:1) | cytosol | 4.1.1.65 | WP_008908068.1 | -
Diacylglycerol kinase (n-C18:0) | 1,2-Diacyl-sn-glycerol (dioctadecanoyl, n-C18:0) + ATP → ADP + H+ + 1,2-dioctadecanoyl-sn-glycerol 3-phosphate | cytosol | - | WP_008907872.1 or WP_008909173.1 | -
CDP-diacylglycerol synthetase (n-C18:0) | CTP + H+ + 1,2-dioctadecanoyl-sn-glycerol 3-phosphate → CDP-1,2-dioctadecanoylglycerol + Diphosphate | cytosol | 2.7.7.41 | WP_008908801.1 or WP_083852832.1 | -
Phosphatidylglycerol synthase (n-C18:0) | CDP-1,2-dioctadecanoylglycerol + Glycerol 3-phosphate → CMP + H+ + Phosphatidylglycerophosphate (dioctadecanoyl, n-C18:0) | cytosol | 2.7.8.5 | WP_008909066.1 | -
Phosphatidylglycerol phosphate phosphatase (n-C18:0) | H2O + Phosphatidylglycerophosphate (dioctadecanoyl, n-C18:0) → Phosphatidylglycerol (dioctadecanoyl, n-C18:0) + Phosphate | cytosol | 3.1.3.27 | - | -
Phosphatidylserine syntase (n-C18:0) | CDP-1,2-dioctadecanoylglycerol + L-Serine → CMP + H+ + Phosphatidylserine (dioctadecanoyl, n-C18:0) | cytosol | 2.7.8.8 | WP_008908067.1 | -
Phosphatidylserine decarboxylase (n-C18:0) | H+ + Phosphatidylserine (dioctadecanoyl, n-C18:0) → CO2 + Phosphatidylethanolamine (dioctadecanoyl, n-C18:0) | cytosol | 4.1.1.65 | WP_008908068.1 | -
Diacylglycerol kinase (n-C18:1) | 1,2-Diacyl-sn-glycerol (dioctadec-11-enoyl, n-C18:1) + ATP → ADP + H+ + 1,2-dioctadec-11-enoyl-sn-glycerol 3-phosphate | cytosol | - | WP_008907872.1 or WP_008909173.1 | -
CDP-diacylglycerol synthetase (n-C18:1) | CTP + H+ + 1,2-dioctadec-11-enoyl-sn-glycerol 3-phosphate → CDP-1,2-dioctadec-11-enoylglycerol + Diphosphate | cytosol | 2.7.7.41 | WP_008908801.1 or WP_083852832.1 | -
Phosphatidylglycerol synthase (n-C18:1) | CDP-1,2-dioctadec-11-enoylglycerol + Glycerol 3-phosphate → CMP + H+ + Phosphatidylglycerophosphate (dioctadec-11-enoyl, n-C18:1) | cytosol | 2.7.8.5 | WP_008909066.1 | -
Phosphatidylglycerol phosphate phosphatase (n-C18:1) | H2O + Phosphatidylglycerophosphate (dioctadec-11-enoyl, n-C18:1) → Phosphatidylglycerol (dioctadec-11-enoyl, n-C18:1) + Phosphate | cytosol | 3.1.3.27 | - | -
Phosphatidylserine syntase (n-C18:1) | CDP-1,2-dioctadec-11-enoylglycerol + L-Serine → CMP + H+ + Phosphatidylserine (dioctadec-11-enoyl, n-C18:1) | cytosol | 2.7.8.8 | WP_008908067.1 | -
Phosphatidylserine decarboxylase (n-C18:1) | H+ + Phosphatidylserine (dioctadec-11-enoyl, n-C18:1) → CO2 + Phosphatidylethanolamine (dioctadec-11-enoyl, n-C18:1) | cytosol | 4.1.1.65 | WP_008908068.1 | -
Lysophospholipase L2 (2-acylglycerophosphoethanolamine, n-C18:0) | 2-Acyl-sn-glycero-3-phosphoethanolamine (n-C18:0) + H2O → Sn-Glycero-3-phosphoethanolamine + H+ + Octadecanoate (n-C18:0) | cytosol | 3.1.1.5 | WP_008909281.1 | -
Glycerophosphodiester phosphodiesterase (Glycerophosphoethanolamine) | Sn-Glycero-3-phosphoethanolamine + H2O → Ethanolamine + Glycerol 3-phosphate + H+ | cytosol | 3.1.4.46 | - | -
Glycerol-3-phosphate acyltransferase (C12:0) | Dodecanoyl-ACP (n-C12:0ACP) + Glycerol 3-phosphate → 1-dodecanoyl-sn-glycerol 3-phosphate + Acyl carrier protein | cytosol | 2.3.1.15 | WP_008908187.1 | -
1-tetradecanoyl-sn-glycerol 3-phosphate O-acyltransferase (n-C12:0) | 1-dodecanoyl-sn-glycerol 3-phosphate + Dodecanoyl-ACP (n-C12:0ACP) → Acyl carrier protein + 1,2-didodecanoyl-sn-glycerol 3-phosphate | cytosol | 2.3.1.51 | WP_008909714.1 | -
Glycerol-3-phosphate acyltransferase (C14:0) | Glycerol 3-phosphate + Myristoyl-ACP (n-C14:0ACP) → 1-tetradecanoyl-sn-glycerol 3-phosphate + Acyl carrier protein | cytosol | 2.3.1.15 | WP_008908187.1 | -
1-tetradecanoyl-sn-glycerol 3-phosphate O-acyltransferase (n-C14:0) | 1-tetradecanoyl-sn-glycerol 3-phosphate + Myristoyl-ACP (n-C14:0ACP) → Acyl carrier protein + 1,2-ditetradecanoyl-sn-glycerol 3-phosphate | cytosol | 2.3.1.51 | WP_008909714.1 | -
Glycerol-3-phosphate acyltransferase (C16:0) | Glycerol 3-phosphate + Palmitoyl-ACP (n-C16:0ACP) → 1-hexadecanoyl-sn-glycerol 3-phosphate + Acyl carrier protein | cytosol | 2.3.1.15 | WP_008908187.1 | -
1-hexadecanoyl-sn-glycerol 3-phosphate O-acyltransferase (n-C16:0) | 1-hexadecanoyl-sn-glycerol 3-phosphate + Palmitoyl-ACP (n-C16:0ACP) → Acyl carrier protein + 1,2-dihexadecanoyl-sn-glycerol 3-phosphate | cytosol | 2.3.1.51 | WP_008908594.1 or WP_008909714.1 | -
Glycerol-3-phosphate acyltransferase (C16:1) | Glycerol 3-phosphate + Cis-hexadec-9-enoyl-[acyl-carrier protein] (n-C16:1) → 1-hexadec-9-enoyl-sn-glycerol 3-phosphate + Acyl carrier protein | cytosol | 2.3.1.15 | WP_008908187.1 | -
1-hexadec-7-enoyl-sn-glycerol 3-phosphate O-acyltransferase (n-C16:1) | 1-hexadec-9-enoyl-sn-glycerol 3-phosphate + Cis-hexadec-9-enoyl-[acyl-carrier protein] (n-C16:1) → Acyl carrier protein + 1,2-dihexadec-9-enoyl-sn-glycerol 3-phosphate | cytosol | 2.3.1.51 | WP_008908594.1 or WP_008909714.1 | -
Glycerol-3-phosphate acyltransferase (C18:0) | Glycerol 3-phosphate + Octadecanoyl-ACP (n-C18:0ACP) → 1-octadecanoyl-sn-glycerol 3-phosphate + Acyl carrier protein | cytosol | 2.3.1.15 | WP_008908187.1 | -
1-octadecanoyl-sn-glycerol 3-phosphate O-acyltransferase (n-C18:0) | 1-octadecanoyl-sn-glycerol 3-phosphate + Octadecanoyl-ACP (n-C18:0ACP) → Acyl carrier protein + 1,2-dioctadecanoyl-sn-glycerol 3-phosphate | cytosol | 2.3.1.51 | WP_008908594.1 or WP_008909714.1 | -
Glycerol-3-phosphate acyltransferase (C18:1) | Glycerol 3-phosphate + Cis-octadec-11-enoyl-[acyl-carrier protein] (n-C18:1) → 1-octadec-11-enoyl-sn-glycerol 3-phosphate + Acyl carrier protein | cytosol | 2.3.1.15 | WP_008908187.1 | -
1-octadec-7-enoyl-sn-glycerol 3-phosphate O-acyltransferase (n-C18:1) | 1-octadec-11-enoyl-sn-glycerol 3-phosphate + Cis-octadec-11-enoyl-[acyl-carrier protein] (n-C18:1) → Acyl carrier protein + 1,2-dioctadec-11-enoyl-sn-glycerol 3-phosphate | cytosol | 2.3.1.51 | WP_008908594.1 or WP_008909714.1 | -
Glycerol-3-phosphate dehydrogenase (NAD) | Glycerol 3-phosphate + NAD+ ⇌ Dihydroxyacetone phosphate + H+ + NADH | cytosol | 1.1.1.94 | WP_008907469.1 or WP_008908649.1 | -
Phosphatidate phosphatase (periplasmic, n-C14:1) | H2O + 1,2-ditetradec-7-enoyl-sn-glycerol 3-phosphate → 1,2-Diacyl-sn-glycerol (ditetradec-7-enoyl, n-C14:1) + Phosphate | periplasm | - | - | -
Phosphatidylglycerol phosphate phosphatase (periplasm, n-C14:0) | H2O + Phosphatidylglycerophosphate (didodecanoyl, n-C12:0) → Phosphatidylglycerol (didodecanoyl, n-C12:0) + Phosphate | periplasm | 3.1.3.27 | - | -
Cardiolipin synthase (periplasmic, n-C12:0) | 2 Phosphatidylglycerol (didodecanoyl, n-C12:0) ⇌ Cardiolipin (tetradodecanoyl, n-C12:0) + Glycerol | periplasm | - | - | -
Cardiolipin hydrolase (periplasm, n-C12:0) | Cardiolipin (tetradodecanoyl, n-C12:0) + H2O → H+ + 1,2-didodecanoyl-sn-glycerol 3-phosphate + Phosphatidylglycerol (didodecanoyl, n-C12:0) | periplasm | - | - | -
Phosphatidate phosphatase (periplasmic, n-C12:0) | H2O + 1,2-didodecanoyl-sn-glycerol 3-phosphate → 1,2-Diacyl-sn-glycerol (didodecanoyl, n-C12:0) + Phosphate | periplasm | - | - | -
Cardiolipin synthase (periplasmic, n-C14:0) | 2 Phosphatidylglycerol (ditetradecanoyl, n-C14:0) ⇌ Cardiolipin (tetratetradecanoyl, n-C14:0) + Glycerol | periplasm | - | - | -
Cardiolipin hydrolase (periplasm, n-C14:0) | Cardiolipin (tetratetradecanoyl, n-C14:0) + H2O → H+ + 1,2-ditetradecanoyl-sn-glycerol 3-phosphate + Phosphatidylglycerol (ditetradecanoyl, n-C14:0) | periplasm | - | - | -
Phosphatidate phosphatase (periplasmic, n-C14:0) | H2O + 1,2-ditetradecanoyl-sn-glycerol 3-phosphate → 1,2-Diacyl-sn-glycerol (ditetradecanoyl, n-C14:0) + Phosphate | periplasm | - | - | -
Cardiolipin synthase (periplasmic, n-C16:0) | 2 Phosphatidylglycerol (dihexadecanoyl, n-C16:0) ⇌ Cardiolipin (tetrahexadecanoyl, n-C16:0) + Glycerol | periplasm | - | - | -
Cardiolipin hydrolase (periplasm, n-C16:0) | Cardiolipin (tetrahexadecanoyl, n-C16:0) + H2O → H+ + 1,2-dihexadecanoyl-sn-glycerol 3-phosphate + Phosphatidylglycerol (dihexadecanoyl, n-C16:0) | periplasm | - | - | -
Phosphatidate phosphatase (periplasmic, n-C16:0) | H2O + 1,2-dihexadecanoyl-sn-glycerol 3-phosphate → 1,2-Diacyl-sn-glycerol (dihexadecanoyl, n-C16:0) + Phosphate | periplasm | 3.1.3.4 | - | -
Phospholipase A1 (phosphatidylglycerol, n-C16:0) (periplasm) | H2O + Phosphatidylglycerol (dihexadecanoyl, n-C16:0) → 2-Acyl-sn-glycero-3-phosphoglycerol (n-C16:0) + H+ + Hexadecanoate (n-C16:0) | periplasm | - | - | -
Cardiolipin synthase (periplasmic, n-C16:1) | 2 Phosphatidylglycerol (dihexadec-9-enoyl, n-C16:1) ⇌ Cardiolipin (tetrahexadec-9-enoyl, n-C16:1) + Glycerol | periplasm | - | - | -
Cardiolipin hydrolase (periplasm, n-C16:1) | Cardiolipin (tetrahexadec-9-enoyl, n-C16:1) + H2O → H+ + 1,2-dihexadec-9-enoyl-sn-glycerol 3-phosphate + Phosphatidylglycerol (dihexadec-9-enoyl, n-C16:1) | periplasm | - | - | -
Phosphatidate phosphatase (periplasmic, n-C16:1) | H2O + 1,2-dihexadec-9-enoyl-sn-glycerol 3-phosphate → 1,2-Diacyl-sn-glycerol (dihexadec-9-enoyl, n-C16:1) + Phosphate | periplasm | - | - | -
Cardiolipin synthase (periplasmic, n-C18:0) | 2 Phosphatidylglycerol (dioctadecanoyl, n-C18:0) ⇌ Cardiolipin (tetraoctadecanoyl, n-C18:0) + Glycerol | periplasm | - | - | -
Cardiolipin hydrolase (periplasm, n-C18:0) | Cardiolipin (tetraoctadecanoyl, n-C18:0) + H2O → H+ + 1,2-dioctadecanoyl-sn-glycerol 3-phosphate + Phosphatidylglycerol (dioctadecanoyl, n-C18:0) | periplasm | - | - | -
Phosphatidate phosphatase (periplasmic, n-C18:0) | H2O + 1,2-dioctadecanoyl-sn-glycerol 3-phosphate → 1,2-Diacyl-sn-glycerol (dioctadecanoyl, n-C18:0) + Phosphate | periplasm | - | - | -
Cardiolipin synthase (periplasmic, n-C18:1) | 2 Phosphatidylglycerol (dioctadec-11-enoyl, n-C18:1) ⇌ Cardiolipin (tetraoctadec-11-enoyl, n-C18:1) + Glycerol | periplasm | - | - | -
Cardiolipin hydrolase (periplasm, n-C18:1) | Cardiolipin (tetraoctadec-11-enoyl, n-C18:1) + H2O → H+ + 1,2-dioctadec-11-enoyl-sn-glycerol 3-phosphate + Phosphatidylglycerol (dioctadec-11-enoyl, n-C18:1) | periplasm | - | - | -
Phosphatidate phosphatase (periplasmic, n-C18:1) | H2O + 1,2-dioctadec-11-enoyl-sn-glycerol 3-phosphate → 1,2-Diacyl-sn-glycerol (dioctadec-11-enoyl, n-C18:1) + Phosphate | periplasm | - | - | -
Phosphatidylglycerol phosphate phosphatase (periplasm, n-C14:0) | H2O + Phosphatidylglycerophosphate (ditetradecanoyl, n-C14:0) → Phosphatidylglycerol (ditetradecanoyl, n-C14:0) + Phosphate | periplasm | - | - | -
Phosphatidylglycerol phosphate phosphatase (periplasm, n-C16:0) | H2O + Phosphatidylglycerophosphate (dihexadecanoyl, n-C16:0) → Phosphatidylglycerol (dihexadecanoyl, n-C16:0) + Phosphate | periplasm | 3.1.3.27 | - | -
Phosphatidylglycerol phosphate phosphatase (periplasm, n-C16:1) | H2O + Phosphatidylglycerophosphate (dihexadec-9-enoyl, n-C16:1) → Phosphatidylglycerol (dihexadec-9-enoyl, n-C16:1) + Phosphate | periplasm | 3.1.3.27 | - | -
Phosphatidylglycerol phosphate phosphatase (periplasm, n-C18:0) | H2O + Phosphatidylglycerophosphate (dioctadecanoyl, n-C18:0) → Phosphatidylglycerol (dioctadecanoyl, n-C18:0) + Phosphate | periplasm | 3.1.3.27 | - | -
Phosphatidylglycerol phosphate phosphatase (periplasm, n-C18:1) | H2O + Phosphatidylglycerophosphate (dioctadec-11-enoyl, n-C18:1) → Phosphatidylglycerol (dioctadec-11-enoyl, n-C18:1) + Phosphate | periplasm | 3.1.3.27 | - | -
Phospholipase A1 (phosphatidylethanolamine, n-C14:1) (periplasm) | H2O + Phosphatidylethanolamine (ditetradec-7-enoyl, n-C14:1) → 2-Acyl-sn-glycero-3-phosphoethanolamine (n-C14:1) + H+ + Tetradecenoate (n-C14:1) | periplasm | - | - | -
Phospholipase A1 (phosphatidylethanolamine, n-C18:0) (periplasm) | H2O + Phosphatidylethanolamine (dioctadecanoyl, n-C18:0) → 2-Acyl-sn-glycero-3-phosphoethanolamine (n-C18:0) + H+ + Octadecanoate (n-C18:0) | periplasm | 3.1.1.32 | - | -
Phospholipase A2 (phosphatidylethanolamine, n-C12:0) (periplasm) | H2O + Phosphatidylethanolamine (didodecanoyl, n-C12:0) → 1-Acyl-sn-glycero-3-phosphoethanolamine (n-C12:0) + Dodecanoate (n-C12:0) + H+ | periplasm | - | - | -
Lysophospholipase L1 (2-acylglycerophosphoethanolamine, n-C12:0) (periplasm) | 1-Acyl-sn-glycero-3-phosphoethanolamine (n-C12:0) + H2O → Dodecanoate (n-C12:0) + Sn-Glycero-3-phosphoethanolamine + H+ | periplasm | - | - | -
Phospholipase A2 (phosphatidylethanolamine, n-C14:0) (periplasm) | H2O + Phosphatidylethanolamine (ditetradecanoyl, n-C14:0) → 1-Acyl-sn-glycero-3-phosphoethanolamine (n-C14:0) + H+ + Tetradecanoate (n-C14:0) | periplasm | - | - | -
Lysophospholipase L1 (2-acylglycerophosphoethanolamine, n-C14:0) (periplasm) | 1-Acyl-sn-glycero-3-phosphoethanolamine (n-C14:0) + H2O → Sn-Glycero-3-phosphoethanolamine + H+ + Tetradecanoate (n-C14:0) | periplasm | - | - | -
Phospholipase A2 (phosphatidylethanolamine, n-C16:0) (periplasm) | H2O + Phosphatidylethanolamine (dihexadecanoyl, n-C16:0) → 1-Acyl-sn-glycero-3-phosphoethanolamine (n-C16:0) + H+ + Hexadecanoate (n-C16:0) | periplasm | - | - | -
Lysophospholipase L1 (2-acylglycerophosphoethanolamine, n-C16:0) (periplasm) | 1-Acyl-sn-glycero-3-phosphoethanolamine (n-C16:0) + H2O → Sn-Glycero-3-phosphoethanolamine + H+ + Hexadecanoate (n-C16:0) | periplasm | - | - | -
Phospholipase A2 (phosphatidylethanolamine, n-C16:1) (periplasm) | H2O + Phosphatidylethanolamine (dihexadec-9enoyl, n-C16:1) → 1-Acyl-sn-glycero-3-phosphoethanolamine (n-C16:1) + H+ + Hexadecenoate (n-C16:1) | periplasm | - | - | -
Lysophospholipase L1 (2-acylglycerophosphoethanolamine, n-C16:1) (periplasm) | 1-Acyl-sn-glycero-3-phosphoethanolamine (n-C16:1) + H2O → Sn-Glycero-3-phosphoethanolamine + H+ + Hexadecenoate (n-C16:1) | periplasm | - | - | -
Phospholipase A2 (phosphatidylethanolamine, n-C18:1) (periplasm) | H2O + Phosphatidylethanolamine (dioctadec-11-enoyl, n-C18:1) → 1-Acyl-sn-glycero-3-phosphoethanolamine (n-C18:1) + H+ + Octadecenoate (n-C18:1) | periplasm | - | - | -
Lysophospholipase L1 (2-acylglycerophosphoethanolamine, n-C18:1) (periplasm) | 1-Acyl-sn-glycero-3-phosphoethanolamine (n-C18:1) + H2O → Sn-Glycero-3-phosphoethanolamine + H+ + Octadecenoate (n-C18:1) | periplasm | - | - | -